Phosphatidylglycerol biosynthesis in Comamonas antarctica

Class: Phospholipid metabolism. Proteins placed by automatic annotation (unreviewed entries).

Sub-pathway: phosphatidylglycerol from CDP-diacylglycerol
Step 2 of 2: phosphatidylglycerophosphatase (EC 3.1.3.27). Genes: HUK68_01045 (A0A6N1X1G4)
  a 1,2-diacyl-sn-glycero-3-phospho-(1'-sn-glycero-3'-phosphate) + H2O = a 1,2-diacyl-sn-glycero-3-phospho-(1'-sn-glycerol) + phosphate [RHEA:33751]
